Organism: Coffea canephora
Source: MapMan bin assignment (PLAZA 5.0)

Genes assigned to this bin (2):
- Cc02_g37220
- Cc02_g37650

MapMan bin: Protein biosynthesis > ribosome biogenesis > rRNA biosynthesis > post-transcriptional rRNA modification > methylation > rRNA adenosine dimethylase (PFC)
Identifier: 17.1.1.2.1.3
Parent bin: Protein biosynthesis > ribosome biogenesis > rRNA biosynthesis > post-transcriptional rRNA modification > methylation
